Organism: Sediminibacterium goheungense. Proteins placed by automatic annotation (unreviewed entries).

Sub-pathway: AMP from ADP
Step 1 of 1: adenylate kinase (EC 2.7.4.3). Genes: adk (BC659_1419, A0A4R6J231)
  AMP + ATP = 2 ADP [RHEA:12973]

Pathway: AMP biosynthesis via salvage pathway (purine metabolism) in Sediminibacterium goheungense.
